A KEGG organism pathway
Organism: Cordyceps militaris (Eukaryotes > Fungi > Ascomycetes > Sordariomycetes)
Derived from the reference map by orthology, which does not show that the pathway is active here.

Reactions
- Cephalosporin C => (7R)-7-(5-Carboxy-5-oxopentanoyl)aminocephalosporinate. Cephalosporin C + H2O + Oxygen <=> (7R)-7-(5-Carboxy-5-oxopentanoyl)aminocephalosporinate + Ammonia + Hydrogen peroxide (R07400, EC 1.4.3.3). Catalysed by D-amino-acid oxidase: CCM_00020.

Other genes on the map
- CCM_04940: peptidase C45 acyl-coenzyme A:6-aminopenicillanic acid acyl-transferase [K19200]
- CCM_05462: Acyl-coenzyme A:6-aminopenicillanic-acid-acyltransferase 40 kDa form, putative [K19200]

This pathway is Penicillin and cephalosporin biosynthesis - Cordyceps militaris.
KEGG pathway cmt00311
Class: Metabolism > Biosynthesis of other secondary metabolites
